L-methionine biosynthesis via salvage pathway in Eubacterium pyruvativorans

Class: Amino-acid biosynthesis. Proteins placed by automatic annotation (unreviewed entries).

Sub-pathway: L-methionine from S-methyl-5-thio-alpha-D-ribose 1-phosphate
Step 1 of 6: S-methyl-5-thioribose-1-phosphate isomerase (EC 5.3.1.23). Genes: mtnA (SAMN05216508_103115, A0A1I7FS82)
  5-(methylsulfanyl)-alpha-D-ribose 1-phosphate = 5-(methylsulfanyl)-D-ribulose 1-phosphate [RHEA:19989]
